Organism: Chlamydomonas reinhardtii
Source: MapMan bin assignment (MapMan 3, JGI v5.5)

Eukaryotes (1):
CHLRE_02g088000v5

MapMan bin: mitochondrial electron transport / ATP synthesis > NADH-DH (type I) > complex I;cell > motility
Parent bin: mitochondrial electron transport / ATP synthesis > NADH-DH (type I) > complex I;cell
Child terms with annotated genes: mitochondrial electron transport / ATP synthesis > NADH-DH (type I) > complex I;cell > motility > eukaryotes (1)
